Polycyclic aromatic hydrocarbon degradation - Robbsia andropogonis
KEGG pathway rand00624
Organism: Robbsia andropogonis (Prokaryotes > Bacteria > Betaproteobacteria > Robbsia)
Genes are placed on KEGG's reference pathway by orthology. The organism may not use every step.
Only part of this genome's gene assignments is listed here.
Class: Metabolism > Xenobiotics biodegradation and metabolism

## Reactions
* 3,4-Dihydroxybenzoate => 3-Carboxy-cis,cis-muconate. 3,4-Dihydroxybenzoate + Oxygen <=> 3-Carboxy-cis,cis-muconate (R01631, EC 1.13.11.3). Catalysed by protocatechuate 3,4-dioxygenase, alpha subunit: pcaG (ACQUFY_19930); protocatechuate 3,4-dioxygenase, beta subunit: pcaH (ACQUFY_19935).
